Two-component system - Campylobacter upsaliensis
KEGG pathway cux02020
Organism: Campylobacter upsaliensis (Prokaryotes > Bacteria > Campylobacterota > Campylobacter)
The steps and any description are KEGG's general ones. This genome's genes are matched to them by orthology.
Class: Environmental Information Processing > Signal transduction

Interactions and regulation (reference wiring, genes placed by orthology)
  Key: -> activation, -| inhibition, => induced expression, =| repressed expression, --- binding, -+- dissociation, ..> indirect effect, -/- lost interaction, ... state change.
  Orthophosphate is linked to CUP3940_0722 [phoR] (relation type not given)
  CUP3940_0722 [phoR] -> CUP3940_0721 [phoB1] (phosphorylation)
  the complex of cheA + CUP3940_0037 [mcp] group (CUP3940_0037 [mcp], CUP3940_0048 [mcp], CUP3940_0238 [mcp], CUP3940_0972 [mcp], CUP3940_1346 [mcp], CUP3940_1382 [mcp]) + cheW -> cheY; cheB'; cheV (phosphorylation)
  cheB' -| CUP3940_0037 [mcp] group (demethylation)
  cheR -> CUP3940_0037 [mcp] group (methylation)

Genes
  CUP3940_0722: two-component system sensor histidine kinase [K07636; EC 2.7.13.3]
  CUP3940_0721: two-component system response regulator [K07658]
  pstS (CUP3940_0717): phosphate ABC transporter, periplasmic phosphate-binding protein [K02040]
  htrA (CUP3940_0744): periplasmic heat shock serine protease HtrA, Do family [K04771; EC 3.4.21.107]
  flaB (CUP3940_0093): flagellin [K02406]
  flaC (CUP3940_0652): flagellar secreted protein [K02406]
  flaA (CUP3940_1474): flagellin [K02406]
  fliA (CUP3940_0638): RNA polymerase sigma28 factor [K02405]
  motA (CUP3940_1231): flagellar motor stator protein [K02556]
  dnaA (CUP3940_0001): chromosomal replication initiator protein [K02313]
  CUP3940_0516: anaerobic C4-dicarboxylate transporter, DcuA/DcuB family [K07792]
  csrA (CUP3940_0892): carbon storage regulator [K03563]
  CUP3940_1282: GlnD domain-containing protein [K00990; EC 2.7.7.59]
  glnA (CUP3940_0958): glutamine synthetase [K01915; EC 6.3.1.2]
  CUP3940_1061: short-chain fatty acid transporter [K02106]
  CUP3940_1064: acetyl-CoA acetyltransferase [K00626; EC 2.3.1.9]
  dctA (CUP3940_1214): C4-dicarboxylate transport protein [K11103]
  rpoN (CUP3940_0849): RNA polymerase sigma54 factor [K03092]
  hydC (CUP3940_1173): [Ni-Fe] hydrogenase, cytochrome b subunit [K03620]
  cheR (CUP3940_0504): MCP protein methyltransferase [K00575; EC 2.1.1.80]
  CUP3940_0037: Cache sensor-containing MCP-domain signal transduction protein [K03406]
  CUP3940_0048: 4HB sensor-containing MCP-domain signal transduction protein [K03406]
  CUP3940_0238: Cache sensor-containing MCP-domain signal transduction protein [K03406]
  CUP3940_0972: MCP-domain signal transduction protein [K03406]
  CUP3940_1346: MCP-domain signal transduction protein [K03406]
  CUP3940_1382: Cache sensor-containing MCP-domain signal transduction protein [K03406]
  cheW (CUP3940_0532): purine-binding chemotaxis protein CheW [K03408]
  cheA (CUP3940_0531): chemotaxis sensory histidine kinase [K03407; EC 2.7.13.3]
  cheY (CUP3940_1110): chemotaxis regulatory protein [K03413]
  cheB' (CUP3940_0505): MCP protein-glutamate methylesterase [K03412; EC 3.1.1.61, 3.5.1.44]
  cheV (CUP3940_0530): chemotaxis signal transduction protein CheV [K03415]
  petA (CUP3940_1209): ubiquinol cytochrome c oxidoreductase PetABC, [2Fe-2S] subunit [K00411; EC 7.1.1.8]
  petB (CUP3940_1208): ubiquinol cytochrome c oxidoreductase PetABC, cytochrome b subunit [K00412]
  petC (CUP3940_1207): ubiquinol cytochrome c oxidoreductase PetABC, membrane-bound cytochrome c subunit [K00413]
  cccA (CUP3940_1069): periplasmic monoheme cytochrome c553 [K08738]
  ccoN (CUP3940_0112): cytochrome c oxidase CcoNOPQ, cbb3-type, subunit I [K00404; EC 7.1.1.9]
  ccoO (CUP3940_0113): cytochrome c oxidase CcoNOPQ, cbb3-type, membrane-bound monoheme cytochrome c subunit II [K00405]
  ccoQ (CUP3940_0114): cytochrome c oxidase CcoNOPQ, cbb3-type, subunit IV [K00407]
  ccoP (CUP3940_0115): cytochrome c oxidase CcoNOPQ, cbb3-type, membrane-bound monoheme cytochrome c subunit III [K00406]
  cioA (CUP3940_0102): cyanide-insensitive cytochrome oxidase CioAB, subunit I [K00425; EC 7.1.1.7]
  cioB (CUP3940_0101): cyanide-insensitive cytochrome oxidase CioAB, subunit II [K00426; EC 7.1.1.7]
  cmeD (CUP3940_0606): multidrug efflux system CmeDEF, outer membrane component CmeD [K12340]
  CUP3940_1157: low molecular weight protein-tyrosine-phosphatase [K25307; EC 3.1.3.48]
